# Multi-process regulation > phosphatidylinositol and inositol phosphate system > biosynthesis > inositol phosphate kinase activities > bifunctional inositol pyrophosphate kinase and phosphatase (VIP)

Organism: Miscanthus sinensis
Source: MapMan bin assignment (PLAZA 5.0)

Genes assigned to this bin (4):
Misin18G086600, Misin01G122000, Misin18G086700, MisinT409300

Identifier: 27.5.1.5.5
Parent bin: Multi-process regulation > phosphatidylinositol and inositol phosphate system > biosynthesis > inositol phosphate kinase activities
